One subsystem of EMBL GEMs Virgibacillus alimentarius J18T, a genome-scale metabolic model of Virgibacillus alimentarius J18T: 16 reactions and 9 genes.
The model file names no subsystems; reactions are grouped by the subsystem or pathway that their identifiers have in BiGG, VMH, KEGG or MetaCyc, so a group may be only a fragment of its pathway.

reaction | equation | compartment | EC | gene rule | PMID
Murein D,D-endopeptidase (murein5px4p) (periplasm) | H2O + Two disacharide linked murein units, pentapeptide crosslinked tetrapeptide (A2pm->D-ala) (middle of chain) → Two linked disacharide pentapeptide and tetrapeptide murein units (uncrosslinked, middle of chain) | periplasm | - | WP_029268390.1 | -
Murein D,D-endopeptidase (murein4px4px4p) (periplasm) | H2O + Three disacharide linked murein units (tetrapeptide crosslinked tetrapeptide (A2pm->D-ala) & tetrapeptide corsslinked tetrapeptide (A2pm->D-ala)) (middle of chain) → Three disacharide linked murein units (tetrapeptide crosslinked tetrapeptide (A2pm->D-ala), one uncrosslinked tetrapaptide) (middle of chain) | periplasm | - | WP_029268390.1 | -
Murein lytic transglycosylase (murein4px4p4p) (periplasm) | Three disacharide linked murein units (tetrapeptide crosslinked tetrapeptide (A2pm->D-ala), one uncrosslinked tetrapaptide) (middle of chain) → N-Acetyl-D-glucosamine(anhydrous)N-Acetylmuramyl-tetrapeptide + Two disacharide linked murein units, tetrapeptide corsslinked tetrapeptide (A2pm->D-ala) (middle of chain) | periplasm | - | WP_029268512.1 or WP_029268739.1 | -
N-Acetyl-D-glucosamine(anhydrous)N-Acetylmuramyl-tetrapeptide amidase (periplasm) | N-Acetyl-D-glucosamine(anhydrous)N-Acetylmuramyl-tetrapeptide + H2O → L-alanine-D-glutamate-meso-2,6-diaminoheptanedioate-D-alanine + N-Acetyl-D-glucosamine(anhydrous)N-Acetylmuramic acid | periplasm | - | WP_029270535.1 | -
Tetrapeptide (LalaDgluMdapDala) transport via ABC system (periplasm) | ATP [cytosol] + H2O [cytosol] + L-alanine-D-glutamate-meso-2,6-diaminoheptanedioate-D-alanine [periplasm] → L-alanine-D-glutamate-meso-2,6-diaminoheptanedioate-D-alanine [cytosol] + ADP [cytosol] + H+ [cytosol] + Phosphate [cytosol] | several | - | - | -
Tetrapeptide L,D-carboxypeptidase | L-alanine-D-glutamate-meso-2,6-diaminoheptanedioate-D-alanine + H2O → L-alanine-D-glutamate-meso-2,6-diaminoheptanedioate + D-Alanine | cytosol | - | WP_029269281.1 | -
L-alanyl-gamma-D-glutamyl-meso-diaminopimelate hydrolase | L-alanine-D-glutamate-meso-2,6-diaminoheptanedioate + H2O → Meso-2,6-Diaminoheptanedioate + L-alanine-D-glutamate | cytosol | - | - | -
L-alanyl-gamma-glutamate epimerase | L-alanine-D-glutamate ⇌ L-alanine-L-glutamate | cytosol | 5.1.1.20 | - | -
L-alanyl-gamma-L-glutamate peptidase | L-alanine-L-glutamate + H2O → L-Alanine + L-Glutamate | cytosol | 3.4.13.18 | WP_029266356.1 | -
Murein D,D-endopeptidase (murein4px4p) (periplasm) | H2O + Two disacharide linked murein units, tetrapeptide corsslinked tetrapeptide (A2pm->D-ala) (middle of chain) → Two linked disacharide tetrapeptide murein units (uncrosslinked, middle of chain) | periplasm | - | WP_029268390.1 | -
Murein lytic transglycosylase (murein4p4p) (periplasm) | Two linked disacharide tetrapeptide murein units (uncrosslinked, middle of chain) → 2 N-Acetyl-D-glucosamine(anhydrous)N-Acetylmuramyl-tetrapeptide | periplasm | - | WP_029268512.1 or WP_029268739.1 | -
Murein L,D-endopeptidase (murein3px3p) (periplasm) | H2O + Two disacharide linked murein units, tripeptide crosslinked tripeptide (A2pm->A2pm) (middle of chain) → Two linked disacharide tripeptide murein units (uncrosslinked, middle of chain) | periplasm | - | WP_029266558.1 or WP_029267283.1 or WP_029270320.1 | -
Murein lytic transglycosylase (murein3p3p) (periplasm) | Two linked disacharide tripeptide murein units (uncrosslinked, middle of chain) → 2 N-Acetyl-D-glucosamine(anhydrous)N-Acetylmuramyl-tripeptide | periplasm | - | WP_029268512.1 or WP_029268739.1 | -
N-Acetyl-D-glucosamine(anhydrous)N-Acetylmuramyl-tripeptide amidase (periplasm) | N-Acetyl-D-glucosamine(anhydrous)N-Acetylmuramyl-tripeptide + H2O → L-alanine-D-glutamate-meso-2,6-diaminoheptanedioate + N-Acetyl-D-glucosamine(anhydrous)N-Acetylmuramic acid | periplasm | - | WP_029270535.1 | -
Murein L,D-endopeptidase (murein5px3p) (periplasm) | H2O + Two disacharide linked murein units, pentapeptide corsslinked tripeptide (A2pm->A2pm) (middle of chain) → Two linked disacharide pentapeptide and tripeptide murein units (uncrosslinked, middle of chain) | periplasm | - | WP_029266558.1 or WP_029267283.1 or WP_029270320.1 | -
Murein lytic transglycosylase (murein4p3p) (periplasm) | Two linked disacharide tetrapeptide and tripeptide murein units (uncrosslinked, middle of chain) → N-Acetyl-D-glucosamine(anhydrous)N-Acetylmuramyl-tripeptide + N-Acetyl-D-glucosamine(anhydrous)N-Acetylmuramyl-tetrapeptide | periplasm | - | WP_029268512.1 or WP_029268739.1 | -

Subsystem: Murein Recycling